IMP biosynthesis via de novo pathway in Lanius ludovicianus

Class: Purine metabolism. Proteins placed by automatic annotation (unreviewed entries).

Sub-pathway: 5-amino-1-(5-phospho-D-ribosyl)imidazole from N(2)-formyl-N(1)-(5-phospho-D-ribosyl)glycinamide
Step 2 of 2: phosphoribosylformylglycinamidine cyclo-ligase (EC 6.3.3.1); phosphoribosylamine--glycine ligase (EC 6.3.4.13); phosphoribosylglycinamide formyltransferase 1 (EC 2.1.2.2). Genes: Gart (LANLUD_R13968, A0A7K5RS76)
  2-formamido-N(1)-(5-O-phospho-beta-D-ribosyl)acetamidine + ATP = 5-amino-1-(5-phospho-beta-D-ribosyl)imidazole + ADP + phosphate + H(+) [RHEA:23032]
  5-phospho-beta-D-ribosylamine + glycine + ATP = N(1)-(5-phospho-beta-D-ribosyl)glycinamide + ADP + phosphate + H(+) [RHEA:17453]
  N(1)-(5-phospho-beta-D-ribosyl)glycinamide + (6R)-10-formyltetrahydrofolate = N(2)-formyl-N(1)-(5-phospho-beta-D-ribosyl)glycinamide + (6S)-5,6,7,8-tetrahydrofolate + H(+) [RHEA:15053]

Sub-pathway: 5-amino-1-(5-phospho-D-ribosyl)imidazole-4-carboxamide from 5-amino-1-(5-phospho-D-ribosyl)imidazole-4-carboxylate
Step 2 of 2: adenylosuccinate lyase (EC 4.3.2.2). Genes: Adsl (LANLUD_R13979, A0A7K5RUL1)
  N(6)-(1,2-dicarboxyethyl)-AMP = fumarate + AMP [RHEA:16853]
  (2S)-2-[5-amino-1-(5-phospho-beta-D-ribosyl)imidazole-4-carboxamido]succinate = 5-amino-1-(5-phospho-beta-D-ribosyl)imidazole-4-carboxamide + fumarate [RHEA:23920]

Sub-pathway: IMP from 5-formamido-1-(5-phospho-D-ribosyl)imidazole-4-carboxamide
Step 1 of 1: IMP cyclohydrolase (EC 3.5.4.10); phosphoribosylaminoimidazolecarboxamide formyltransferase (EC 2.1.2.3). Genes: Atic (LANLUD_R12473, A0A7K5RQI1)
  IMP + H2O = 5-formamido-1-(5-phospho-D-ribosyl)imidazole-4-carboxamide [RHEA:18445]
  (6R)-10-formyltetrahydrofolate + 5-amino-1-(5-phospho-beta-D-ribosyl)imidazole-4-carboxamide = 5-formamido-1-(5-phospho-D-ribosyl)imidazole-4-carboxamide + (6S)-5,6,7,8-tetrahydrofolate [RHEA:22192]
  10-formyldihydrofolate + 5-amino-1-(5-phospho-beta-D-ribosyl)imidazole-4-carboxamide = 5-formamido-1-(5-phospho-D-ribosyl)imidazole-4-carboxamide + 7,8-dihydrofolate [RHEA:59144]

Not placed at a step:
Other members. Genes: Airc (LANLUD_R01967, A0A7K5RVL7)
